Pathway: Two-component system - Natrinema zhouii
KEGG pathway nay02020
Organism: Natrinema zhouii (Prokaryotes > Archaea > Methanobacteriota > Natrinema)
Derived from the reference map by orthology, which does not show that the pathway is active here.
Class: Environmental Information Processing > Signal transduction

Two-component signal transduction systems enable bacteria to sense, respond, and adapt to changes in their environment or in their intracellular state. Each two-component system consists of a sensor protein-histidine kinase (HK) and a response regulator (RR). In the prototypical two-component pathway, the sensor HK phosphorylates its own conserved His residue in response to a signal(s) in the environment. Subsequently, the phosphoryl group of HK is transferred onto a specific Asp residue on the RR. The activated RR can then effect changes in cellular physiology, often by regulating gene expression. Two-component pathways thus often enable cells to sense and respond to stimuli by inducing changes in transcription.

[Interactions and regulation (reference wiring, genes placed by orthology)]
The complex of HYG81_15455 [cheA] + HYG81_15470 [cheW]/HYG81_15475 [cheW] activates HYG81_15465 [cheY] and cheB by phosphorylation.

[Genes]
HYG81_10795: alkaline phosphatase [K01077; EC 3.1.3.1]
HYG81_16035: alkaline phosphatase D family protein [K01113; EC 3.1.3.1]
HYG81_04850: PstS family phosphate ABC transporter substrate-binding protein [K02040]
HYG81_04875: PstS family phosphate ABC transporter substrate-binding protein [K02040]
HYG81_22350: tripartite tricarboxylate transporter permease [K07793]
HYG81_22355: tripartite tricarboxylate transporter TctB family protein [K07794]
HYG81_00480: cytochrome oxidase assembly protein [K02259; EC 1.17.99.9]
HYG81_16660: CoA ester lyase [K01644; EC 4.1.3.34]
HYG81_00295: triphosphoribosyl-dephospho-CoA synthase [K05966; EC 2.4.2.52]
glnA (HYG81_08590): type I glutamate--ammonia ligase [K01915; EC 6.3.1.2]
glnA (HYG81_05335): type I glutamate--ammonia ligase [K01915; EC 6.3.1.2]
HYG81_14525: TIGR00366 family protein [K02106]
HYG81_00450: TIGR00366 family protein [K02106]
HYG81_00455: TIGR00366 family protein [K02106]
HYG81_14350: thiolase family protein [K00626; EC 2.3.1.9]
HYG81_22770: 3-ketoacyl-CoA thiolase [K00626; EC 2.3.1.9]
HYG81_22985: thiolase family protein [K00626; EC 2.3.1.9]
HYG81_24715: thiolase domain-containing protein [K00626; EC 2.3.1.9]
HYG81_06680: thiolase domain-containing protein [K00626; EC 2.3.1.9]
HYG81_16830: 3-ketoacyl-CoA thiolase [K00626; EC 2.3.1.9]
HYG81_22550: 3-ketoacyl-CoA thiolase [K00626; EC 2.3.1.9]
HYG81_23665: 3-ketoacyl-CoA thiolase [K00626; EC 2.3.1.9]
HYG81_15435: protein-glutamate O-methyltransferase CheR [K00575; EC 2.1.1.80]
HYG81_15470: chemotaxis protein CheW [K03408]
HYG81_15475: chemotaxis protein CheW [K03408]
HYG81_15455: Hpt domain-containing protein [K03407; EC 2.7.13.3]
HYG81_15465: response regulator [K03413]
cheB (HYG81_15460): chemotaxis-specific protein-glutamate methyltransferase CheB [K03412; EC 3.1.1.61, 3.5.1.44]
HYG81_13985: ATP-binding protein [K11354; EC 2.7.13.3]
HYG81_25330: hypothetical protein [K00404; EC 7.1.1.9]
HYG81_20555: cytochrome ubiquinol oxidase subunit I [K00425; EC 7.1.1.7]
HYG81_20560: cytochrome d ubiquinol oxidase subunit II [K00426; EC 7.1.1.7]
wecB (HYG81_03960): UDP-N-acetylglucosamine 2-epimerase (non-hydrolyzing) [K01791; EC 5.1.3.14]
HYG81_03570: nucleotide sugar dehydrogenase [K02472; EC 1.1.1.336]
HYG81_03970: nucleotide sugar dehydrogenase [K02472; EC 1.1.1.336]
